# Photosynthesis > photophosphorylation > photosystem I > assembly and maintenance > assembly factor (Y3IP1)

Organism: Sorghum bicolor
Source: MapMan bin assignment (PLAZA 5.0)

Genes assigned to this bin (1):
- LOC8082392 (protein CHLOROPLAST ENHANCING STRESS TOLERANCE, chloroplastic)

Identifier: 1.1.4.3.6
Parent bin: Photosynthesis > photophosphorylation > photosystem I > assembly and maintenance
